AGORA2 Bacillus andreraoultii KW 12: Glyoxylate and dicarboxylate metabolism
Organism: Bacillus andreraoultii KW 12
4 reactions and 5 genes.

1. Glyoxylate synthase, reversible (GLXS), EC 2.3.3.9
   CoA + H+ + L-malate ⇌ Acetyl-CoA + glyoxylate + H2O  (cytosol)
   Genes: BN1078_RS04185

2. Glyoxylate Oxidase (GLXO1)
   glyoxylate + H2O + NAD+ → 2 H+ + NADH + oxalate(2-)  (cytosol)
   Genes: BN1078_RS17625 or BN1078_RS12400 or BN1078_RS01070

3. tartronate semialdehyde reductase irreversible (TRSAR)
   2-Hydroxy-3-oxopropanoate + H+ + NADH → D-glycerate + NAD+  (cytosol)
   Genes: BN1078_RS16925

4. tartronate semialdehyde reductase, NADP (TRSARry), EC 1.1.1.60
   2-Hydroxy-3-oxopropanoate + H+ + NADPH ⇌ D-glycerate + NADP+  (cytosol)
   Genes: BN1078_RS16925

Genes: BN1078_RS17625, BN1078_RS12400, BN1078_RS01070, BN1078_RS04185, BN1078_RS16925